Pathway: Tryptophan metabolism - Marinomonas primoryensis
KEGG pathway mpri00380
Organism: Marinomonas primoryensis (Prokaryotes > Bacteria > other Gammaproteobacteria > Marinomonas)
Projected from a reference pathway through KEGG orthologs, so not all of it need apply to this organism.
Class: Metabolism > Amino acid metabolism

Reactions
  3-Hydroxyanthranilate => Cinnavalininate. 2 3-Hydroxyanthranilate + 4 Oxygen <=> Cinnavalininate + 2 Superoxide + 2 Hydrogen peroxide + 2 H+ (R02670, EC 1.11.1.21). Catalysed by catalase-peroxidase: MP3633_2460.
  (Indol-3-yl)acetamide => Indole-3-acetate. (Indol-3-yl)acetamide + H2O <=> Indole-3-acetate + Ammonia (R03096, EC 3.5.1.4). Catalysed by amidase: MP3633_0325.
  2-Oxoadipate => Glutaryl-CoA. 2-Oxoadipate + CoA + NAD+ <=> Glutaryl-CoA + CO2 + NADH + H+ (R01933, EC 1.2.1.-). Catalysed by dihydrolipoyl dehydrogenase: MP3633_0062, MP3633_1409; 2-oxoglutarate dehydrogenase E2 component (dihydrolipoamide succinyltransferase): MP3633_1133, MP3633_1408.
  Crotonoyl-CoA => (S)-3-Hydroxybutanoyl-CoA. (S)-3-Hydroxybutanoyl-CoA <=> Crotonoyl-CoA + H2O (R03026, EC 4.2.1.17). Catalysed by enoyl-CoA hydratase: paaF (MP3633_1155); 3-hydroxyacyl-CoA dehydrogenase / enoyl-CoA hydratase / 3-hydroxybutyryl-CoA epimerase / enoyl-CoA isomerase: MP3633_2468.
  (S)-3-Hydroxybutanoyl-CoA => Acetoacetyl-CoA. (S)-3-Hydroxybutanoyl-CoA + NAD+ <=> Acetoacetyl-CoA + NADH + H+ (R01975, EC 1.1.1.35). Catalysed by 3-hydroxyacyl-CoA dehydrogenase / enoyl-CoA hydratase / 3-hydroxybutyryl-CoA epimerase / enoyl-CoA isomerase: MP3633_2468.
  Acetoacetyl-CoA => Acetyl-CoA. 2 Acetyl-CoA <=> CoA + Acetoacetyl-CoA (R00238, EC 2.3.1.9). Catalysed by acetyl-CoA C-acetyltransferase: MP3633_1180.
